Organism: Trichococcus palustris. Proteins placed by automatic annotation (unreviewed entries).

Member: long-chain-fatty-acyl-CoA reductase (EC 1.2.1.50). Genes: Tpal_2139 (A0A143YU69)
  a long-chain fatty aldehyde + NADP(+) + CoA = a long-chain fatty acyl-CoA + NADPH + H(+) [RHEA:15437]

Pathway: fatty acid reduction for biolumincescence (lipid metabolism) in Trichococcus palustris.
